Folate metabolism in Enterococcus faecalis ERR2230129
Subsystem of AGORA2 Enterococcus faecalis ERR2230129, a genome-scale metabolic model of Enterococcus faecalis ERR2230129, version 2.01. It holds 21 reactions and 10 genes.

- chorismate + L-glutamine → 4-amino-4-deoxychorismate + L-glutamate in the cytosol. 4-amino-4-deoxychorismate synthase (EC 2.6.1.85), no gene assigned.
- 4-amino-4-deoxychorismate → 4-Aminobenzoate + H+ + Pyruvate in the cytosol. 4-aminobenzoate synthase (EC 4.1.3.38), no gene assigned.
- 2-Amino-4-hydroxy-6-hydroxymethyl-7,8-dihydropteridine + 4-Aminobenzoate → Dihydropteroate + H2O in the cytosol. dihydropteroate synthase (EC 2.5.1.15), encoded by ERR2230129.contigs.RAST.CDS.63.
- ATP + Dihydropteroate + L-glutamate → ADP + 7,8-Dihydrofolate + H+ + phosphate in the cytosol. dihydrofolate synthase (EC 6.3.2.12), encoded by ERR2230129.contigs.RAST.CDS.574 and ERR2230129.contigs.RAST.CDS.574.
- 7,8-Dihydrofolate + NADP+ ⇌ Folate + NADPH in the cytosol. dihydrofolate reductase (EC 1.5.1.3), encoded by ERR2230129.contigs.RAST.CDS.2172.
- 7,8-Dihydrofolate + H+ + NADPH ⇌ NADP+ + 5,6,7,8-Tetrahydrofolate in the cytosol. Dihydrofolate Reductase (EC 1.5.1.3), encoded by ERR2230129.contigs.RAST.CDS.2172.
- ATP + L-glutamate + 5,6,7,8-Tetrahydrofolate → ADP + H+ + phosphate + Tetrahydrofolyl-[Glu](2) in the cytosol. TetrahydrofolateL-glutamate gamma-ligase (ADP-forming) (EC 6.3.2.17), encoded by ERR2230129.contigs.RAST.CDS.574 and ERR2230129.contigs.RAST.CDS.574.
- ATP + Formate + 5,6,7,8-Tetrahydrofolate → 10-Formyltetrahydrofolate + ADP + phosphate in the cytosol. Formate-Tetrahydrofolate Ligase (EC 6.3.2.17), encoded by ERR2230129.contigs.RAST.CDS.2034.
- 10-Formyltetrahydrofolate + ATP + 4 L-glutamate → 10-formyltetrahydrofolate-[Glu](5) + ADP + 3 H2O + H+ + phosphate in the cytosol. Folylpolyglutamate Synthetase (10Fthf) (EC 6.3.2.17), encoded by ERR2230129.contigs.RAST.CDS.574 and ERR2230129.contigs.RAST.CDS.574.
- H2O + 5,10-Methenyltetrahydrofolate ⇌ 10-Formyltetrahydrofolate + H+ in the cytosol. Methenyltetrahydrofolate Cyclohydrolase (EC 3.5.4.9), encoded by ERR2230129.contigs.RAST.CDS.2034 or (ERR2230129.contigs.RAST.CDS.1126 and ERR2230129.contigs.RAST.CDS.1126).
- 2-Amino-4-hydroxy-6-hydroxymethyl-7,8-dihydropteridine diphosphate + 4-Aminobenzoate → Dihydropteroate + Diphosphate in the cytosol. dihydropteroate synthase (EC 2.5.1.15), encoded by ERR2230129.contigs.RAST.CDS.63.
- 7,8-dihydroneopterin 3-triphosphate(4-) + 3 H2O → Dihydroneopterin + 2 H+ + 3 phosphate in the cytosol. alkaline phosphatase (Dihydroneopterin) (EC 3.1.3.1), encoded by ERR2230129.contigs.RAST.CDS.496.
- Dihydroneopterin → 2-Amino-4-hydroxy-6-hydroxymethyl-7,8-dihydropteridine + glycolaldehyde in the cytosol. dihydroneopterin aldolase (EC 4.1.2.25), encoded by ERR2230129.contigs.RAST.CDS.67.
- 2-Amino-4-hydroxy-6-hydroxymethyl-7,8-dihydropteridine + ATP → 2-Amino-4-hydroxy-6-hydroxymethyl-7,8-dihydropteridine diphosphate + AMP + H+ in the cytosol. 2-amino-4-hydroxy-6-hydroxymethyldihydropteridine diphosphokinase (EC 2.7.6.3), encoded by ERR2230129.contigs.RAST.CDS.66.
- 5-formyltetrahydrofolate(2-) + ATP → ADP + 5,10-Methenyltetrahydrofolate + phosphate in the cytosol. 5-Formethyltetrahydrofolate Cyclo-Ligase (EC 6.3.3.2), encoded by ERR2230129.contigs.RAST.CDS.189.
- 5,10-Methylenetetrahydrofolate + NADP+ ⇌ 5,10-Methenyltetrahydrofolate + NADPH in the cytosol. Methylenetetrahydrofolate Dehydrogenase (NADP) (EC 1.5.1.5), encoded by ERR2230129.contigs.RAST.CDS.1126 and ERR2230129.contigs.RAST.CDS.1126.
- 5-Methyltetrahydrofolate + NADP+ ⇌ 2 H+ + 5,10-Methylenetetrahydrofolate + NADPH in the cytosol. methylenetetrahydrofolate reductase NADPH2 (EC 1.5.1.20), no gene assigned.
- GTP + H2O → Formamidopyrimidine nucleoside triphosphate in the cytosol. GTP 7, 8-8, 9-Dihydrolase (EC 3.5.4.16), encoded by ERR2230129.contigs.RAST.CDS.65.
- Formamidopyrimidine nucleoside triphosphate + H2O → 2,5-Diaminopyrimidine nucleoside triphosphate + Formate + H+ in the cytosol. Formamidopyrimidine Nucleoside Triphosphate 7, 8-8, 9-Dihydrolase (EC 3.5.4.16), encoded by ERR2230129.contigs.RAST.CDS.65.
- 2,5-Diaminopyrimidine nucleoside triphosphate → 2,5-Diamino-6-(5-triphosphoryl-3,4-trihydroxy-2-oxopentyl)- amino-4-oxopyrimidine in the cytosol. GTP 7, 8-8, 9-Dihydrolase (EC 3.5.4.16), encoded by ERR2230129.contigs.RAST.CDS.65.
- 7,8-dihydroneopterin 3-triphosphate(4-) + H2O → 2,5-Diamino-6-(5-triphosphoryl-3,4-trihydroxy-2-oxopentyl)- amino-4-oxopyrimidine in the cytosol. 2-Amino-4-Hydroxy-6- (Erythro-1, 2, 3-Trihydroxypropyl) Dihydropteridine Triphosphate 7, 8-8, 9-Dihydrolase (EC 3.5.4.16), encoded by ERR2230129.contigs.RAST.CDS.65.

Genes: ERR2230129.contigs.RAST.CDS.496, ERR2230129.contigs.RAST.CDS.2172, ERR2230129.contigs.RAST.CDS.574, ERR2230129.contigs.RAST.CDS.67, ERR2230129.contigs.RAST.CDS.63, ERR2230129.contigs.RAST.CDS.189, ERR2230129.contigs.RAST.CDS.2034, ERR2230129.contigs.RAST.CDS.66, ERR2230129.contigs.RAST.CDS.1126, ERR2230129.contigs.RAST.CDS.65